Organism: Phyllostachys edulis
Source: MapMan bin assignment (PLAZA 5.0)

Ubiquitin-fold (6):
PH02Gene01840, PH02Gene12244, PH02Gene12751, PH02Gene25011, PH02Gene34359, PH02Gene48672

Peptidase (4):
PH02Gene22519, PH02Gene00288, PH02Gene23686, PH02Gene36473

E2 (3):
PH02Gene00027, PH02Gene02916, PH02Gene27113

MapMan bin: Protein homeostasis > autophagy > phagophore expansion > ATG8-phosphatidylethanolamine conjugation system
Identifier: 19.3.3.4
Parent bin: Protein homeostasis > autophagy > phagophore expansion
Child terms with annotated genes: Protein homeostasis > autophagy > phagophore expansion > ATG8-phosphatidylethanolamine conjugation system > ubiquitin-fold protein (ATG8) (6); Protein homeostasis > autophagy > phagophore expansion > ATG8-phosphatidylethanolamine conjugation system > ATG8-maturation peptidase (ATG4) (4); Protein homeostasis > autophagy > phagophore expansion > ATG8-phosphatidylethanolamine conjugation system > ATG8-conjugation E2 protein (ATG3) (3)
